Organism: Pseudothauera hydrothermalis GD-2, genome GCF_003345255.1 (Betaproteobacteria); 9 of 12 orthologous groups of one pathway present.

- RlmE, 23S rRNA U2552 (ribose-2'-O)-methylase RlmE/FtsJ (COG0293; EC 2.1.1.166): DIE29_RS10040 (WP_108079784.1, 205 aa)
- RlmH, 23S rRNA pseudoU1915 N3-methylase RlmH (COG1576; EC 2.1.1.177): DIE29_RS01785 (WP_114649027.1, 156 aa)
- RlmJ, 23S rRNA A2030 N6-methylase RlmJ (COG2961; EC 2.1.1.266): DIE29_RS06780 (WP_102041798.1, 281 aa)
- RlmK, 23S rRNA G2069 N7-methylase RlmK or C1962 C5-methylase RlmI (COG1092; EC 2.1.1.264): DIE29_RS01740 (WP_114649019.1, 396 aa)
- RlmL, 23S rRNA G2445 N2-methylase RlmL (COG0116; EC 2.1.1.173): DIE29_RS02725 (WP_114650240.1, 389 aa)
- RlmM, 23S rRNA C2498 (ribose-2'-O)-methylase RlmM (COG2933; EC 2.1.1.186): DIE29_RS09445 (WP_114649747.1, 363 aa)
- RlmN, 23S rRNA A2503 and tRNA A37 adenine C2-methylase RlmN (COG0820; EC 2.1.1.192): DIE29_RS03490 (WP_102040981.1, 373 aa)
- RlhA, 23S rRNA C2501 and tRNA U34 5'-hydroxylation protein RlhA/YrrN/YrrO (COG0826): DIE29_RS01325 (WP_114648985.1, 298 aa), DIE29_RS01330 (WP_102040687.1, 337 aa), DIE29_RS14345 (WP_102042980.1, 459 aa)
- RluA, 23S rRNA- or tRNA-specific pseudouridine synthase RluA (COG0564; EC 5.4.99.28;EC 5.4.99.29): DIE29_RS08885 (WP_102041440.1, 322 aa), DIE29_RS10380 (WP_114649839.1, 333 aa)
Not found in this genome: RlmF (COG3129), MrnC (COG1939), YhaM (COG3481)

Pathway or system: 23S rRNA modification.
